# Eucgr.C01043 targets

Organism: Eucalyptus grandis
Source: PlantRegMap
Method: promoter scan with the factor's binding motif, no further support

Genes with the motif in their promoter (443):
Eucgr.A00118, Eucgr.A00285, Eucgr.A00305, Eucgr.A00536, Eucgr.A00540, Eucgr.A00883, Eucgr.A00935, Eucgr.A00952, Eucgr.A01033, Eucgr.A01044, Eucgr.A01150, Eucgr.A01166, Eucgr.A01180, Eucgr.A01293, Eucgr.A01377, Eucgr.A01502, Eucgr.A01586, Eucgr.A01634, Eucgr.A01669, Eucgr.A01775, Eucgr.A01832, Eucgr.A01856, Eucgr.A01858, Eucgr.A01994, Eucgr.A02044,
Eucgr.A02087, Eucgr.A02109, Eucgr.A02397, Eucgr.A02590, Eucgr.A02702, Eucgr.A02804, Eucgr.B00005, Eucgr.B00173, Eucgr.B00459, Eucgr.B00720, Eucgr.B01008, Eucgr.B01039, Eucgr.B01146, Eucgr.B01266, Eucgr.B01284, Eucgr.B01435, Eucgr.B01436, Eucgr.B01672, Eucgr.B01673, Eucgr.B01896, Eucgr.B01936, Eucgr.B02072, Eucgr.B02314, Eucgr.B02335, Eucgr.B02398,
Eucgr.B02467, Eucgr.B02668, Eucgr.B02730, Eucgr.B02896, Eucgr.B02909, Eucgr.B02937, Eucgr.B03102, Eucgr.B03144, Eucgr.B03228, Eucgr.B03309, Eucgr.B03347, Eucgr.B03361, Eucgr.B03511, Eucgr.B03679, Eucgr.B03688, Eucgr.B03692, Eucgr.B03705, Eucgr.B03754, Eucgr.B03873, Eucgr.B03885, Eucgr.C00024, Eucgr.C00041, Eucgr.C00196, Eucgr.C00277, Eucgr.C00289,
Eucgr.C00292, Eucgr.C00348, Eucgr.C00525, Eucgr.C00536, Eucgr.C00588, Eucgr.C00664, Eucgr.C00777, Eucgr.C00785, Eucgr.C00818, Eucgr.C00847, Eucgr.C00956, Eucgr.C01050, Eucgr.C01051, Eucgr.C01056, Eucgr.C01062, Eucgr.C01113, Eucgr.C01179, Eucgr.C01357, Eucgr.C01425, Eucgr.C01541, Eucgr.C01642, Eucgr.C01709, Eucgr.C01815, Eucgr.C01860, Eucgr.C01940,
Eucgr.C02004, Eucgr.C02012, Eucgr.C02014, Eucgr.C02152, Eucgr.C02171, Eucgr.C02315, Eucgr.C02322, Eucgr.C02381, Eucgr.C02408, Eucgr.C02416, Eucgr.C02518, Eucgr.C02634, Eucgr.C02684, Eucgr.C02963, Eucgr.C03056, Eucgr.C03071, Eucgr.C03160, Eucgr.C03274, Eucgr.C03294, Eucgr.C03295, Eucgr.C03357, Eucgr.C03399, Eucgr.C03534, Eucgr.C03581, Eucgr.C03599,
Eucgr.C03618, Eucgr.C03654, Eucgr.C03674, Eucgr.C03799, Eucgr.C03847, Eucgr.C03887, Eucgr.C04170, Eucgr.C04214, Eucgr.C04253, Eucgr.C04421, Eucgr.D00023, Eucgr.D00146, Eucgr.D00208, Eucgr.D00214, Eucgr.D00264, Eucgr.D00339, Eucgr.D00597, Eucgr.D00704, Eucgr.D00705, Eucgr.D00707, Eucgr.D00914, Eucgr.D01120, Eucgr.D01169, Eucgr.D01448, Eucgr.D01472,
Eucgr.D01505, Eucgr.D01506, Eucgr.D01779, Eucgr.D01874, Eucgr.D01953, Eucgr.D01986, Eucgr.D02073, Eucgr.D02258, Eucgr.D02314, Eucgr.E00163, Eucgr.E00174, Eucgr.E00206, Eucgr.E00302, Eucgr.E00321, Eucgr.E00391, Eucgr.E00555, Eucgr.E00594, Eucgr.E00718, Eucgr.E00751, Eucgr.E00765, Eucgr.E01260, Eucgr.E01263, Eucgr.E01361, Eucgr.E01664, Eucgr.E02200,
Eucgr.E02326, Eucgr.E02336, Eucgr.E02541, Eucgr.E02548, Eucgr.E02594, Eucgr.E02601, Eucgr.E02864, Eucgr.E02879, Eucgr.E02916, Eucgr.E03122, Eucgr.E03459, Eucgr.E03664, Eucgr.E03688, Eucgr.E04125, Eucgr.E04130, Eucgr.E04213, Eucgr.E04229, Eucgr.E04307, Eucgr.E04372, Eucgr.F00012, Eucgr.F00029, Eucgr.F00036, Eucgr.F00137, Eucgr.F00220, Eucgr.F00263,
Eucgr.F00315, Eucgr.F00342, Eucgr.F00475, Eucgr.F00712, Eucgr.F00771, Eucgr.F00869, Eucgr.F00885, Eucgr.F00893, Eucgr.F00935, Eucgr.F00974, Eucgr.F00988, Eucgr.F01101, Eucgr.F01364, Eucgr.F01386, Eucgr.F01387, Eucgr.F01703, Eucgr.F01713, Eucgr.F01735, Eucgr.F01775, Eucgr.F01964, Eucgr.F02101, Eucgr.F02558, Eucgr.F02585, Eucgr.F02616, Eucgr.F02658,
Eucgr.F02762, Eucgr.F02845, Eucgr.F02898, Eucgr.F02921, Eucgr.F03134, Eucgr.F03250, Eucgr.F03336, Eucgr.F03603, Eucgr.F03618, Eucgr.F03673, Eucgr.F04032, Eucgr.F04128, Eucgr.F04150, Eucgr.F04238, Eucgr.F04247, Eucgr.F04257, Eucgr.F04328, Eucgr.G00038, Eucgr.G00109, Eucgr.G00150, Eucgr.G00162, Eucgr.G00372, Eucgr.G00441, Eucgr.G00559, Eucgr.G01074,
Eucgr.G01536, Eucgr.G01651, Eucgr.G01760, Eucgr.G01776, Eucgr.G01822, Eucgr.G01962, Eucgr.G01985, Eucgr.G01994, Eucgr.G02376, Eucgr.G02419, Eucgr.G02507, Eucgr.G02519, Eucgr.G02590, Eucgr.G02728, Eucgr.G02783, Eucgr.G02847, Eucgr.G02954, Eucgr.G03094, Eucgr.G03116, Eucgr.G03173, Eucgr.G03219, Eucgr.G03222, Eucgr.G03321, Eucgr.G03367, Eucgr.H00206,
Eucgr.H00396, Eucgr.H00499, Eucgr.H00600, Eucgr.H00641, Eucgr.H00664, Eucgr.H00691, Eucgr.H00712, Eucgr.H00803, Eucgr.H00906, Eucgr.H00969, Eucgr.H01022, Eucgr.H01047, Eucgr.H01050, Eucgr.H01259, Eucgr.H01363, Eucgr.H01377, Eucgr.H01613, Eucgr.H01690, Eucgr.H01785, Eucgr.H01825, Eucgr.H02081, Eucgr.H02089, Eucgr.H02135, Eucgr.H02149, Eucgr.H02281,
Eucgr.H02550, Eucgr.H02610, Eucgr.H02687, Eucgr.H02708, Eucgr.H02724, Eucgr.H02876, Eucgr.H02948, Eucgr.H03005, Eucgr.H03053, Eucgr.H03289, Eucgr.H03368, Eucgr.H03375, Eucgr.H03379, Eucgr.H03388, Eucgr.H03423, Eucgr.H03831, Eucgr.H03854, Eucgr.H03986, Eucgr.H03994, Eucgr.H03998, Eucgr.H04080, Eucgr.H04110, Eucgr.H04250, Eucgr.H04498, Eucgr.H04499,
Eucgr.H04640, Eucgr.H04732, Eucgr.H04963, Eucgr.I00255, Eucgr.I00333, Eucgr.I00366, Eucgr.I00526, Eucgr.I00573, Eucgr.I00856, Eucgr.I00901, Eucgr.I00971, Eucgr.I01017, Eucgr.I01095, Eucgr.I01174, Eucgr.I01396, Eucgr.I01630, Eucgr.I01738, Eucgr.I01916, Eucgr.I01920, Eucgr.I02080, Eucgr.I02287, Eucgr.I02309, Eucgr.I02583, Eucgr.I02792, Eucgr.I02793,
Eucgr.J00023, Eucgr.J00061, Eucgr.J00195, Eucgr.J00236, Eucgr.J00289, Eucgr.J00292, Eucgr.J00356, Eucgr.J00483, Eucgr.J00496, Eucgr.J00583, Eucgr.J00595, Eucgr.J00876, Eucgr.J00982, Eucgr.J00998, Eucgr.J01038, Eucgr.J01225, Eucgr.J01246, Eucgr.J01275, Eucgr.J01357, Eucgr.J01417, Eucgr.J01630, Eucgr.J01655, Eucgr.J01658, Eucgr.J01702, Eucgr.J01790,
Eucgr.J01892, Eucgr.J01947, Eucgr.J01969, Eucgr.J01972, Eucgr.J01985, Eucgr.J02393, Eucgr.J02539, Eucgr.J02562, Eucgr.J02586, Eucgr.J02609, Eucgr.J02890, Eucgr.J02991, Eucgr.K00093, Eucgr.K00115, Eucgr.K00136, Eucgr.K00142, Eucgr.K00531, Eucgr.K00534, Eucgr.K00577, Eucgr.K00672, Eucgr.K00785, Eucgr.K00814, Eucgr.K01010, Eucgr.K01117, Eucgr.K01138,
Eucgr.K01142, Eucgr.K01279, Eucgr.K01395, Eucgr.K01410, Eucgr.K01417, Eucgr.K01549, Eucgr.K01588, Eucgr.K01589, Eucgr.K01595, Eucgr.K01604, Eucgr.K01854, Eucgr.K01924, Eucgr.K02007, Eucgr.K02028, Eucgr.K02721, Eucgr.K02822, Eucgr.K03002, Eucgr.K03055, Eucgr.K03333, Eucgr.K03405, Eucgr.K03464, Eucgr.K03563, Eucgr.K03610, Eucgr.L00169, Eucgr.L00362,
Eucgr.L00370, Eucgr.L00417, Eucgr.L00553, Eucgr.L00990, Eucgr.L01056, Eucgr.L01138, Eucgr.L01297, Eucgr.L01356, Eucgr.L01604, Eucgr.L01980, Eucgr.L02049, Eucgr.L02214, Eucgr.L02852, Eucgr.L02860, Eucgr.L02930, Eucgr.L03316, Eucgr.L03320, Eucgr.L03411
